Organism: Hapsidospora chrysogenum ATCC 11550. Proteins placed by automatic annotation (unreviewed entries).

Other members. Genes: ACRE_089050 (A0A086STJ1), ACRE_078730 (A0A086SWD2), ACRE_078670 (A0A086SWE0), ACRE_074720 (A0A086SXF9), ACRE_072270 (A0A086SY66), ACRE_069130 (A0A086SZ39), ACRE_068410 (A0A086SZA4), ACRE_053620 (A0A086T3A3), ACRE_053690 (A0A086T3C0), ACRE_043380 (A0A086T688), ACRE_038820 (A0A086T7G2), ACRE_032680 (A0A086T9C8), ACRE_024240 (A0A086TBG1), ACRE_021560 (A0A086TCD3), ACRE_020200 (A0A086TCW0), ACRE_018170 (A0A086TDA4)

Pathway: glycosylphosphatidylinositol-anchor biosynthesis (glycolipid biosynthesis) in Hapsidospora chrysogenum ATCC 11550.
